Organism: Acerihabitans arboris. Proteins placed by automatic annotation (unreviewed entries).

Member: cellulose synthase (UDP-forming) (EC 2.4.1.12). Genes: bcsA (GRH90_02810, A0A845SA88), bcsA (GRH90_17990, A0A845SKW7)
  [(1->4)-beta-D-glucosyl](n) + UDP-alpha-D-glucose = [(1->4)-beta-D-glucosyl](n+1) + UDP + H(+) [RHEA:19929]
Other members. Genes: GRH90_02805 (A0A845SE62), GRH90_02800 (A0A845SGD9), bcsB (GRH90_17995, A0A845SI98), GRH90_18000 (A0A845SPW0)

Pathway: bacterial cellulose biosynthesis (glycan metabolism) in Acerihabitans arboris.
